N(7)-methylguanine-tRNA biosynthesis in Parapedobacter indicus

Class: tRNA modification. Proteins placed by automatic annotation (unreviewed entries).

Member: tRNA (guanine(46)-N(7))-methyltransferase (EC 2.1.1.33). Genes: trmB (SAMN05444682_105341, A0A1I3KY96)
  guanosine(46) in tRNA + S-adenosyl-L-methionine = N(7)-methylguanosine(46) in tRNA + S-adenosyl-L-homocysteine [RHEA:42708]
